guanylyl molybdenum cofactor biosynthesis

Organism: Bacillus subtilis 168
Source: BsubCyc 2.6
This pathway was predicted computationally in this organism.

Reaction steps:
1. H+ + MoO2-molybdopterin cofactor + GTP => guanylyl molybdenum cofactor + diphosphate (EC 2.7.7.77; RXN0-262)
   enzyme: molybdopterin-guanine dinucleotide biosynthesis protein B, encoded by mobB (BSU14290)
   enzyme: molybdopterin-guanine dinucleotide biosynthesis protein A, encoded by mobA (BSU14260)

Genes (2): mobB, mobA

Identifier: PWY-5964
Synonyms: MGD biosynthesis; molybdopterin guanine dinucleotide biosynthesis
Pathway class: Cofactor, Carrier, and Vitamin Biosynthesis
Evidence: computational
